A KEGG organism pathway
Organism: Gynuella sunshinyii (Prokaryotes > Bacteria > other Gammaproteobacteria > Gynuella)
Genes are placed on KEGG's reference pathway by orthology. The organism may not use every step.

## Interactions and regulation (reference wiring, genes placed by orthology)
  Key: -> activation, -| inhibition, => induced expression, =| repressed expression, --- binding, -+- dissociation, ..> indirect effect, -/- lost interaction, ... state change.
  Orthophosphate is linked to YC6258_00909 [phoR] (relation type not given)
  YC6258_00909 [phoR] -> YC6258_00908 [phoB] (phosphorylation)
  Nitrate/Nitrite is linked to YC6258_05815 [narX] (relation type not given)
  YC6258_05815 [narX] -> YC6258_05816 [narL] (phosphorylation)
  YC6258_05816 [narL] =| YC6258_04247 [frdA]; YC6258_04246 [frdB]; YC6258_04245 [frdC]; YC6258_04244 [frdD]
  Magnesium cation is linked to YC6258_00620 [phoQ] (relation type not given)
  YC6258_00620 [phoQ] -> YC6258_00619 [phoP] (phosphorylation)
  Polymyxin B is linked to YC6258_00620 [phoQ] (relation type not given)
  YC6258_02324 [cpxA] -> YC6258_02325 [cpxR] (phosphorylation)
  YC6258_02325 [cpxR] => YC6258_02498 [degP]
  YC6258_02538 [csrA] => YC6258_02505 [barA]
  YC6258_02505 [barA] -> YC6258_03787 [uvrY] (phosphorylation)
  YC6258_00585 [baeS] -> YC6258_00584 [baeR]/YC6258_05196 [baeR] (phosphorylation)
  Nitrogen is linked to YC6258_00210 [glnL] (relation type not given)
  YC6258_00210 [glnL] -> YC6258_00212 [glnG] (phosphorylation)
  YC6258_00212 [glnG] => YC6258_01980 [glnA]/YC6258_05860 [glnA]/YC6258_05863 [glnA]
  Succinate/(S)-Malate/L-Aspartate is linked to YC6258_00419 [dctB] (relation type not given)
  YC6258_00419 [dctB] -> YC6258_00420 [dctD] (phosphorylation)
  YC6258_05388 [pilS] -> the complex of YC6258_05389 [pilR] + YC6258_04477 [rpoN] (phosphorylation)
  the complex of YC6258_05389 [pilR] + YC6258_04477 [rpoN] => YC6258_02407 [pilA]
  YC6258_01469 [glrK] -> the complex of YC6258_01467 [glrR]/YC6258_05516 [glrR] + YC6258_04477 [rpoN] (phosphorylation)
  the complex of YC6258_01428 [pilJ] + YC6258_01430 [chpA] + YC6258_01427 [pilI] -> YC6258_01425 [pilG]; YC6258_01426 [pilH]/YC6258_04395 [pilH] (phosphorylation)
  the complex of YC6258_03123 [cheA]/YC6258_04296 [cheA]/YC6258_05081 [cheA] + YC6258_01377 [aer] group (YC6258_01377 [aer], YC6258_00283 [mcp], YC6258_00317 [mcp], YC6258_00325 [mcp], YC6258_00529 [mcp], YC6258_00703 [mcp], YC6258_00719 [mcp], YC6258_01197 [mcp], YC6258_01231 [mcp], YC6258_01349 [mcp], YC6258_01461 [mcp], YC6258_01595 [mcp], YC6258_01624 [mcp], YC6258_01647 [mcp], YC6258_01654 [mcp], YC6258_01671 [mcp], YC6258_01687 [mcp], YC6258_01906 [mcp], YC6258_02314 [mcp], YC6258_02895 [mcp], YC6258_02958 [mcp], YC6258_03662 [mcp], YC6258_04022 [mcp], YC6258_04166 [mcp], YC6258_04294 [mcp], YC6258_04559 [mcp], YC6258_04775 [mcp], YC6258_05058 [mcp], YC6258_05078 [mcp], YC6258_05082 [mcp], YC6258_05137 [mcp], YC6258_05344 [mcp], YC6258_05780 [mcp], YC6258_05883 [mcp], YC6258_05885 [mcp]) + YC6258_03129 [cheW] group (YC6258_03129 [cheW], YC6258_03130 [cheW], YC6258_04295 [cheW], YC6258_05083 [cheW]) -> YC6258_00341 [cheY] group (YC6258_00341 [cheY], YC6258_03121 [cheY], YC6258_04297 [cheY], YC6258_05079 [cheY]); YC6258_03124 [cheB]/YC6258_04291 [cheB]/YC6258_05086 [cheB]; YC6258_03310 [cheV]/YC6258_04764 [cheV] (phosphorylation)
  YC6258_03124 [cheB]/YC6258_04291 [cheB]/YC6258_05086 [cheB] -| YC6258_01377 [aer] group (demethylation)
  YC6258_04293 [cheR]/YC6258_04763 [cheR]/YC6258_05084 [cheR] -> YC6258_01377 [aer] group (methylation)
  YC6258_01430 [chpA] -> YC6258_01431 [chpB] (phosphorylation)
  YC6258_01431 [chpB] -| YC6258_01428 [pilJ] (demethylation)
  YC6258_01429 [pilK] -> YC6258_01428 [pilJ] (methylation)
  YC6258_01523 [algZ] -> YC6258_01522 [algR] (phosphorylation)
  YC6258_01522 [algR] => YC6258_00963 [algD]
  YC6258_04311 [flrA] => YC6258_04309 [flrB]
  YC6258_04309 [flrB] -> YC6258_04308 [flrC] (phosphorylation)
  YC6258_04477 [rpoN] => YC6258_04309 [flrB]
  Pyruvate -> YC6258_02069 [btsS]
  YC6258_02069 [btsS] -> YC6258_02068 [btsR] (phosphorylation)
  YC6258_03841 [sagS] -> YC6258_03002 [hptB]/YC6258_04287 [hptB] (phosphorylation)
  YC6258_03002 [hptB]/YC6258_04287 [hptB] -> YC6258_04288 [hsbR] (phosphorylation)
  YC6258_04288 [hsbR] -| YC6258_04289 [hsbA] (phosphorylation)
  YC6258_04289 [hsbA] -| YC6258_04766 [flgM]
  YC6258_04766 [flgM] -| YC6258_00654 [fliA]/YC6258_03930 [fliA]
  YC6258_00570 [two-component system, sensor histidine kinase] -> YC6258_03002 [hptB]/YC6258_04287 [hptB] (phosphorylation)

## Genes
  YC6258_00909: signal transduction histidine kinase [K07636; EC 2.7.13.3]
  YC6258_00908: response regulator consisting of a CheY-like receiver domain and a winged-helix DNA-binding domain [K07657]
  YC6258_00460: phosphodiesterase/alkaline phosphatase D [K01113; EC 3.1.3.1]
  YC6258_03978: phosphodiesterase/alkaline phosphatase D [K01113; EC 3.1.3.1]
  YC6258_00174: ABC-type phosphate transport system, periplasmic component [K02040]
  YC6258_03842: ABC-type phosphate transport system, periplasmic component [K02040]
  YC6258_00620: signal transduction histidine kinase [K07637; EC 2.7.13.3]
  YC6258_00619: response regulator consisting of a CheY-like receiver domain and a winged-helix DNA-binding domain [K07660]
  YC6258_02324: signal transduction histidine kinase [K07640; EC 2.7.13.3]
  YC6258_02325: response regulator consisting of a CheY-like receiver domain and a winged-helix DNA-binding domain [K07662]
  YC6258_03238: response regulator consisting of a CheY-like receiver domain and a winged-helix DNA-binding domain [K07661]
  YC6258_02498: trypsin-like serine protease, typically periplasmic, containing C-terminal PDZ domain [K04771; EC 3.4.21.107]
  YC6258_00585: signal transduction histidine kinase [K07642; EC 2.7.13.3]
  YC6258_00584: response regulator consisting of a CheY-like receiver domain and a winged-helix DNA-binding domain [K07664]
  YC6258_05196: response regulator consisting of a CheY-like receiver domain and a winged-helix DNA-binding domain [K07664]
  YC6258_04333: flagellin and related hook-associated protein [K02406]
  YC6258_00654: DNA-directed RNA polymerase specialized sigma subunit [K02405]
  YC6258_03930: DNA-directed RNA polymerase specialized sigma subunit [K02405]
  YC6258_03125: flagellar motor component [K02556]
  YC6258_04787: flagellar motor component [K02556]
  YC6258_00698: hypothetical protein [K07793]
  YC6258_01852: hypothetical protein [K07793]
  YC6258_05225: hypothetical protein [K07793]
  YC6258_05632: hypothetical protein [K07793]
  YC6258_05733: hypothetical protein [K07793]
  YC6258_01853: hypothetical Protein [K07794]
  YC6258_05226: hypothetical Protein [K07794]
  YC6258_05633: hypothetical Protein [K07794]
  YC6258_05732: hypothetical Protein [K07794]
  YC6258_01854: hypothetical protein [K07795]
  YC6258_05227: hypothetical protein [K07795]
  YC6258_05637: hypothetical protein [K07795]
  YC6258_05731: hypothetical protein [K07795]
  YC6258_00731: uncharacterized protein required for cytochrome oxidase assembly [K02259; EC 1.17.99.9]
  YC6258_00594: ATPase involved in DNA replication initiation [K02313]
  YC6258_01091: anaerobic C4-dicarboxylate transporter [K07792]
  YC6258_05380: malic enzyme [K00027; EC 1.1.1.38]
  YC6258_01523: putative regulator of cell autolysis [K08082; EC 2.7.13.3]
  YC6258_01522: response regulator of the LytR/AlgR family [K08083]
  YC6258_00963: putative UDP-glucose 6-dehydrogenase [K00066; EC 1.1.1.132]
  YC6258_02069: putative regulator of cell autolysis [K27882; EC 2.7.13.3]
  YC6258_02068: response regulator of the LytR/AlgR family [K27883]
  YC6258_05815: signal transduction histidine kinase, nitrate/nitrite-specific [K07673; EC 2.7.13.3]
  YC6258_05816: response regulator containing a CheY-like receiver domain and an HTH DNA-binding domain [K07684]
  YC6258_04247: succinate dehydrogenase/fumarate reductase, flavoprotein subunit [K00244; EC 1.3.5.1]
  YC6258_04246: succinate dehydrogenase/fumarate reductase, Fe-S protein subunit [K00245; EC 1.3.5.1]
  YC6258_04245: fumarate reductase subunit C [K00246]
  YC6258_04244: fumarate reductase subunit D [K00247]
  YC6258_02505: signal transduction histidine kinase [K07678; EC 2.7.13.3]
  YC6258_03787: response regulator containing a CheY-like receiver domain and an HTH DNA-binding domain [K07689]
  YC6258_02538: carbon storage regulator (could also regulate swarming and quorum sensing) [K03563]
  YC6258_04757: fatty acid desaturase [K10255; EC 1.14.19.23, 1.14.19.45]
  YC6258_02633: UTP:GlnB (protein PII) uridylyltransferase [K00990; EC 2.7.7.59]
  YC6258_00210: signal transduction histidine kinase, nitrogen specific [K07708; EC 2.7.13.3]
  YC6258_00212: response regulator containing CheY-like receiver, AAA-type ATPase, and DNA-binding domain [K07712]
  YC6258_01980: glutamine synthetase [K01915; EC 6.3.1.2]
  YC6258_05860: glutamine synthetase [K01915; EC 6.3.1.2]
  YC6258_05863: glutamine synthetase [K01915; EC 6.3.1.2]
  YC6258_02032: transcriptional regulator containing GAF, AAA-type ATPase, and DNA binding domain [K02584]
  YC6258_01132: acetyl-CoA acetyltransferase [K00626; EC 2.3.1.9]
  YC6258_00419: signal transduction histidine kinase regulating C4-dicarboxylate transport system [K10125; EC 2.7.13.3]
  YC6258_00420: response regulator containing CheY-like receiver, AAA-type ATPase, and DNA-binding domain [K10126]
  YC6258_05388: osmosensitive K+ channel histidine kinase [K02668; EC 2.7.13.3]
  YC6258_05389: response regulator containing CheY-like receiver, AAA-type ATPase, and DNA-binding domain [K02667]
  YC6258_04477: DNA-directed RNA polymerase specialized sigma subunit, sigma54-like protein [K03092]
  YC6258_02407: tfp pilus assembly protein, major pilin PilA [K02650]
  YC6258_01469: signal transduction histidine kinase [K07711; EC 2.7.13.3]
  YC6258_01467: response regulator containing CheY-like receiver, AAA-type ATPase, and DNA-binding domain [K07715]
  YC6258_05516: response regulator containing CheY-like receiver, AAA-type ATPase, and DNA-binding domain [K07715]
  YC6258_04293: methylase of chemotaxis methyl-accepting protein [K00575; EC 2.1.1.80]
  YC6258_04763: methylase of chemotaxis methyl-accepting protein [K00575; EC 2.1.1.80]
  YC6258_05084: methylase of chemotaxis methyl-accepting protein [K00575; EC 2.1.1.80]
  YC6258_00283: methyl-accepting chemotaxis protein [K03406]
  YC6258_00317: methyl-accepting chemotaxis protein [K03406]
  YC6258_00325: methyl-accepting chemotaxis protein [K03406]
  YC6258_00529: methyl-accepting chemotaxis protein [K03406]
  YC6258_00703: methyl-accepting chemotaxis protein [K03406]
  YC6258_00719: methyl-accepting chemotaxis protein [K03406]
  YC6258_01197: methyl-accepting chemotaxis protein [K03406]
  YC6258_01231: methyl-accepting chemotaxis protein [K03406]
  YC6258_01349: methyl-accepting chemotaxis protein [K03406]
  YC6258_01461: methyl-accepting chemotaxis protein [K03406]
  YC6258_01595: methyl-accepting chemotaxis protein [K03406]
  YC6258_01624: methyl-accepting chemotaxis protein [K03406]
  YC6258_01647: methyl-accepting chemotaxis protein [K03406]
  YC6258_01654: methyl-accepting chemotaxis protein [K03406]
  YC6258_01671: methyl-accepting chemotaxis protein [K03406]
  YC6258_01687: signal transduction histidine kinase involved in nitrogen fixation and metabolism regulation [K03406]
  YC6258_01906: methyl-accepting chemotaxis protein [K03406]
  YC6258_02314: methyl-accepting chemotaxis protein [K03406]
  YC6258_02895: methyl-accepting chemotaxis protein [K03406]
  YC6258_02958: methyl-accepting chemotaxis protein [K03406]
  YC6258_03662: methyl-accepting chemotaxis protein [K03406]
  YC6258_04022: methyl-accepting chemotaxis protein [K03406]
  YC6258_04166: methyl-accepting chemotaxis protein [K03406]
  YC6258_04294: methyl-accepting chemotaxis protein [K03406]
  YC6258_04559: methyl-accepting chemotaxis protein [K03406]
  YC6258_04775: methyl-accepting chemotaxis protein [K03406]
  YC6258_05058: methyl-accepting chemotaxis protein [K03406]
  YC6258_05078: methyl-accepting chemotaxis protein [K03406]
  YC6258_05082: methyl-accepting chemotaxis protein [K03406]
  YC6258_05137: methyl-accepting chemotaxis protein [K03406]
  YC6258_05344: methyl-accepting chemotaxis protein [K03406]
  YC6258_05780: methyl-accepting chemotaxis protein [K03406]
  YC6258_05883: methyl-accepting chemotaxis protein [K03406]
  YC6258_05885: methyl-accepting chemotaxis protein [K03406]
  YC6258_01377: methyl-accepting chemotaxis protein [K03776]
  YC6258_03129: hypothetical protein [K03408]
  YC6258_03130: chemotaxis signal transduction protein [K03408]
  YC6258_04295: chemotaxis signal transduction protein [K03408]
  YC6258_05083: chemotaxis signal transduction protein [K03408]
  YC6258_03123: chemotaxis protein histidine kinase and related kinase [K03407; EC 2.7.13.3]
  YC6258_04296: chemotaxis protein histidine kinase and related kinase [K03407; EC 2.7.13.3]
  YC6258_05081: chemotaxis protein histidine kinase and related kinase [K03407; EC 2.7.13.3]
  YC6258_00341: response regulator containing a CheY-like receiver domain and an HD-GYP domain [K03413]
  YC6258_03121: response regulator containing CheY-like receiver, AAA-type ATPase, and DNA-binding domain [K03413]
  YC6258_04297: response regulator consisting of a CheY-like receiver domain and a winged-helix DNA-binding domain [K03413]
  YC6258_05079: response regulator containing CheY-like receiver, AAA-type ATPase, and DNA-binding domain [K03413]
  YC6258_03124: chemotaxis response regulator containing a CheY-like receiver domain and a methylesterase domain [K03412; EC 3.1.1.61, 3.5.1.44]
  YC6258_04291: chemotaxis response regulator containing a CheY-like receiver domain and a methylesterase domain [K03412; EC 3.1.1.61, 3.5.1.44]
  YC6258_05086: chemotaxis response regulator containing a CheY-like receiver domain and a methylesterase domain [K03412; EC 3.1.1.61, 3.5.1.44]
  YC6258_03310: chemotaxis signal transduction protein [K03415]
  YC6258_04764: chemotaxis signal transduction protein [K03415]
  YC6258_01429: methylase of chemotaxis methyl-accepting protein [K02661]
  YC6258_01428: methyl-accepting chemotaxis protein [K02660]
  YC6258_01427: chemotaxis signal transduction protein [K02659]
  YC6258_01430: chemotaxis protein histidine kinase and related kinase [K06596]
  YC6258_01425: response regulator consisting of a CheY-like receiver domain and a winged-helix DNA-binding domain [K02657]
  YC6258_01426: response regulator consisting of a CheY-like receiver domain and a winged-helix DNA-binding domain [K02658]
  YC6258_04395: response regulator consisting of a CheY-like receiver domain and a winged-helix DNA-binding domain [K02658]
  YC6258_01431: chemotaxis response regulator containing a CheY-like receiver domain and a methylesterase domain [K06597]
  YC6258_01432: chemotaxis signal transduction protein [K06598]
  YC6258_00923: TRAP-type C4-dicarboxylate transport system, periplasmic component [K11688]
  YC6258_01694: TRAP-type C4-dicarboxylate transport system, periplasmic component [K11688]
  YC6258_02547: TRAP-type C4-dicarboxylate transport system, periplasmic component [K11688]
  YC6258_02622: TRAP-type mannitol/chloroaromatic compound transport system, periplasmic component [K11688]
  YC6258_02657: TRAP-type C4-dicarboxylate transport system, periplasmic component [K11688]
  YC6258_02777: TRAP-type C4-dicarboxylate transport system, periplasmic component [K11688]
  YC6258_03972: TRAP-type C4-dicarboxylate transport system, periplasmic component [K11688]
  YC6258_04005: TRAP-type C4-dicarboxylate transport system, periplasmic component [K11688]
  YC6258_04102: TRAP-type C4-dicarboxylate transport system, periplasmic component [K11688]
  YC6258_05017: TRAP-type C4-dicarboxylate transport system, periplasmic component [K11688]
  YC6258_05140: TRAP-type mannitol/chloroaromatic compound transport system, periplasmic component [K11688]
  YC6258_05957: TRAP-type C4-dicarboxylate transport system, periplasmic component [K11688]
  YC6258_00924: TRAP-type C4-dicarboxylate transport system, small permease component [K11689]
  YC6258_01692: TRAP-type C4-dicarboxylate transport system, small permease component [K11689]
  YC6258_02548: TRAP-type C4-dicarboxylate transport system, small permease component [K11689]
  YC6258_02776: TRAP-type C4-dicarboxylate transport system, small permease component [K11689]
  YC6258_03970: TRAP-type C4-dicarboxylate transport system, small permease component [K11689]
  YC6258_04006: TRAP-type C4-dicarboxylate transport system, small permease component [K11689]
  YC6258_04101: TRAP-type C4-dicarboxylate transport system, small permease component [K11689]
  YC6258_05018: TRAP-type C4-dicarboxylate transport system, small permease component [K11689]
  YC6258_05138: TRAP-type mannitol/chloroaromatic compound transport system, small permease component [K11689]
  YC6258_05958: TRAP-type mannitol/chloroaromatic compound transport system, small permease component [K11689]
  YC6258_00925: TRAP-type C4-dicarboxylate transport system, large permease component [K11690]
  YC6258_01691: TRAP-type C4-dicarboxylate transport system, large permease component [K11690]
  YC6258_02549: TRAP-type C4-dicarboxylate transport system, large permease component [K11690]
  YC6258_02775: TRAP-type C4-dicarboxylate transport system, large permease component [K11690]
  YC6258_03969: TRAP-type C4-dicarboxylate transport system, large permease component [K11690]
  YC6258_04007: TRAP-type C4-dicarboxylate transport system, large permease component [K11690]
  YC6258_04100: TRAP-type C4-dicarboxylate transport system, large permease component [K11690]
  YC6258_05019: TRAP-type C4-dicarboxylate transport system, large permease component [K11690]
  YC6258_05139: TRAP-type mannitol/chloroaromatic compound transport system, large permease component [K11690]
  YC6258_05959: TRAP-type C4-dicarboxylate transport system, large permease component [K11690]
  YC6258_04311: response regulator containing CheY-like receiver, AAA-type ATPase, and DNA-binding domain [K10941]
  YC6258_04309: signal transduction histidine kinase involved in nitrogen fixation and metabolism regulation [K10942; EC 2.7.13.3]
  YC6258_04308: response regulator containing CheY-like receiver, AAA-type ATPase, and DNA-binding domain [K10943]
  YC6258_04369: cAMP-binding protein - catabolite gene activator and regulatory subunit of cAMP-dependent protein kinase [K10914]
  YC6258_01949: rieske Fe-S protein [K00411; EC 7.1.1.8]
  YC6258_01950: cytochrome b subunit of the bc complex [K00412]
  YC6258_01951: cytochrome c1 [K00413]
  YC6258_03663: signal transduction histidine kinase [K08738]
  YC6258_02569: cbb3-type cytochrome oxidase, subunit 1 [K00404; EC 7.1.1.9]
  YC6258_02568: cbb3-type cytochrome oxidase, cytochrome c subunit [K00405]
  YC6258_02567: cbb3-type cytochrome oxidase, subunit 3 [K00407]
  YC6258_02566: cytochrome c, mono- and diheme variant [K00406]
  YC6258_01399: cytochrome bd-type quinol oxidase, subunit 1 [K00425; EC 7.1.1.7]
  YC6258_05886: cytochrome bd-type quinol oxidase, subunit 1 [K00425; EC 7.1.1.7]
  YC6258_01400: cytochrome bd-type quinol oxidase, subunit 2 [K00426; EC 7.1.1.7]
  YC6258_05887: cytochrome bd-type quinol oxidase, subunit 2 [K00426; EC 7.1.1.7]
  YC6258_05888: putative outer membrane lipoprotein [K00424; EC 7.1.1.7]
  YC6258_01876: outer membrane protein [K12340]
  YC6258_05848: outer membrane protein [K12340]
  YC6258_00395: periplasmic protein involved in polysaccharide export [K01991]
  YC6258_03795: protein-tyrosine-phosphatase [K25307; EC 3.1.3.48]
  YC6258_00124: hypothetical Protein [K01179; EC 3.2.1.4]
  YC6258_01195: endoglucanase [K01179; EC 3.2.1.4]
  YC6258_01260: endoglucanase [K01179; EC 3.2.1.4]
  YC6258_02765: endoglucanase [K01179; EC 3.2.1.4]
  YC6258_02965: cobalamin biosynthesis protein CobT (nicotinate-mononucleotide:5, 6-dimethylbenzimidazole phosphoribosyltransferase) [K01179; EC 3.2.1.4]
  YC6258_02995: endoglucanase [K01179; EC 3.2.1.4]
  YC6258_04043: PKD repeat [K01179; EC 3.2.1.4]
  YC6258_05810: endoglucanase [K01179; EC 3.2.1.4]
  YC6258_00063: cellobiohydrolase A (1,4-beta-cellobiosidase A) [K19668; EC 3.2.1.91]
  YC6258_05674: cellobiohydrolase A (1,4-beta-cellobiosidase A) [K19668; EC 3.2.1.91]
  YC6258_03841: response regulator consisting of a CheY-like receiver domain and a winged-helix DNA-binding domain [K20973; EC 2.7.13.3]
  YC6258_00570: signal transduction histidine kinase [K20975; EC 2.7.13.3]
  YC6258_03002: HPt domain [K20976]
  YC6258_04287: HPt domain [K20976]
  YC6258_04288: response regulator containing a CheY-like receiver domain and a GGDEF domain [K20977]
  YC6258_04289: anti-anti-sigma regulatory factor (antagonist of anti-sigma factor) [K20978]
  YC6258_04766: negative regulator of flagellin synthesis (anti-sigma28 factor) [K02398]

This pathway is Two-component system - Gynuella sunshinyii.
KEGG pathway gsn02020
Class: Environmental Information Processing > Signal transduction
